Prostaglandin biosynthesis in Rotaria socialis

Class: Lipid metabolism. Proteins placed by automatic annotation (unreviewed entries).

Member: prostaglandin-E synthase (EC 5.3.99.3). Genes: UJA718_LOCUS5552 (A0A817QMC2), UJA718_LOCUS8318 (A0A817WQV9)
  prostaglandin H2 = prostaglandin E2 [RHEA:12893]
  prostaglandin H2 = (12S)-hydroxy-(5Z,8E,10E)-heptadecatrienoate + malonaldehyde [RHEA:48644]
